One subsystem of EMBL GEMs Nitrincola lacisaponensis 4CA, a genome-scale metabolic model of Nitrincola lacisaponensis 4CA: 64 reactions and 3 genes.
The model file names no subsystems; reactions are grouped by the subsystem or pathway that their identifiers have in BiGG, VMH, KEGG or MetaCyc, so a group may be only a fragment of its pathway.

1. LalaDgluMdap (tripeptide) transport via diffusion (extracellular to periplasm)
   L-alanine-D-glutamate-meso-2,6-diaminoheptanedioate [extracellular space] ⇌ L-alanine-D-glutamate-meso-2,6-diaminoheptanedioate [periplasm]

2. Acetoacetate transport via diffusion (extracellular to periplasm)
   Acetoacetate [extracellular space] ⇌ Acetoacetate [periplasm]

3. Acetate transport via diffusion (extracellular to periplasm)
   Acetate [extracellular space] ⇌ Acetate [periplasm]
   Genes: WP_036544638.1 or WP_051632503.1

4. Agmatine transport via diffusion (extracellular to periplasm)
   Agmatine [extracellular space] ⇌ Agmatine [periplasm]

5. Arsenite transport via diffusion (extracellular to periplasm)
   Arsenite [extracellular space] ⇌ Arsenite [periplasm]

6. Butyrate transport via diffusion (extracellular to periplasm)
   Butyrate (n-C4:0) [extracellular space] ⇌ Butyrate (n-C4:0) [periplasm]
   Genes: WP_036544638.1 or WP_051632503.1

7. Calcium (Ca+2) transport via diffusion (extracellular to periplasm), EC 3.6.3.8
   Calcium [extracellular space] ⇌ Calcium [periplasm]
   Genes: WP_036544638.1 or WP_051632503.1

8. Cadmium (Cd+2) transport via diffusion (extracellular to periplasm)
   Cadmium [extracellular space] ⇌ Cadmium [periplasm]
   Genes: WP_036544638.1 or WP_051632503.1

9. Choline transport via diffusion (extracellular to periplasm)
   Choline [extracellular space] ⇌ Choline [periplasm]

10. Chloride (Cl-1) transport via diffusion (extracellular to periplasm)
   Chloride [extracellular space] ⇌ Chloride [periplasm]
   Genes: WP_036544638.1 or WP_051632503.1

11. CO2 transport via diffusion (extracellular to periplasm)
   CO2 [extracellular space] ⇌ CO2 [periplasm]
   Genes: WP_036544638.1 or WP_051632503.1

12. Cobalt (Co+2) transport via diffusion (extracellular to periplasm)
   Co2+ [extracellular space] ⇌ Co2+ [periplasm]
   Genes: WP_036544638.1 or WP_051632503.1

13. Cytosine transport via diffusion (extracellular to periplasm)
   Cytosine [extracellular space] ⇌ Cytosine [periplasm]

14. Copper (Cu+2) transport via diffusion (extracellular to periplasm)
   Cu2+ [extracellular space] ⇌ Cu2+ [periplasm]
   Genes: WP_036544638.1 or WP_051632503.1

15. Copper (Cu+1) transport via diffusion (extracellular to periplasm)
   Cu+ [extracellular space] ⇌ Cu+ [periplasm]
   Genes: WP_036544638.1 or WP_051632503.1

16. Decanoate transport via diffusion (extracellular to periplasm)
   Decanoate (n-C10:0) [extracellular space] ⇌ Decanoate (n-C10:0) [periplasm]

17. Ethanol transport via diffusion (extracellular to periplasm)
   Ethanol [extracellular space] ⇌ Ethanol [periplasm]
   Genes: WP_036544638.1 or WP_051632503.1

18. Iron (II) transport via diffusion (extracellular to periplasm)
   Fe2+ [extracellular space] ⇌ Fe2+ [periplasm]
   Genes: WP_036544638.1 or WP_051632503.1

19. Iron (III) transport via diffusion (extracellular to periplasm)
   Fe3+ [extracellular space] ⇌ Fe3+ [periplasm]
   Genes: WP_036544638.1 or WP_051632503.1

20. Formate transport via diffusion (extracellular to periplasm)
   Formate [extracellular space] ⇌ Formate [periplasm]
   Genes: WP_036544638.1 or WP_051632503.1

21. Glycero-3-phosphocholine transport via diffusion (extracellular to periplasm)
   Sn-Glycero-3-phosphocholine [extracellular space] ⇌ Sn-Glycero-3-phosphocholine [periplasm]

22. Glycero-3-phospho-1-inositol transport via diffusion (extracellular to periplasm)
   Sn-Glycero-3-phospho-1-inositol [extracellular space] ⇌ Sn-Glycero-3-phospho-1-inositol [periplasm]

23. Glycerophosphserine transport via diffusion (extracellular to periplasm)
   Glycerophosphoserine [extracellular space] ⇌ Glycerophosphoserine [periplasm]

24. D-galacturonate transport via diffusion (extracellular to periplasm)
   D-Galacturonate [extracellular space] ⇌ D-Galacturonate [periplasm]
   Genes: WP_036544638.1 or WP_051632503.1

25. D-gluconate transport via diffusion (extracellular to periplasm)
   D-Gluconate [extracellular space] ⇌ D-Gluconate [periplasm]

26. Glucose transport via diffusion (extracellular to periplasm)
   D-Glucose [extracellular space] ⇌ D-Glucose [periplasm]

27. D-glucuronat transport via diffusion (extracellular to periplasm)
   D-Glucuronate [extracellular space] ⇌ D-Glucuronate [periplasm]
   Genes: WP_036544638.1 or WP_051632503.1

28. L-glutamine transport via diffusion (extracellular to periplasm)
   L-Glutamine [extracellular space] ⇌ L-Glutamine [periplasm]

29. Glycerol-2-phosphate transport via diffusion (extracellular to periplasm)
   Glycerol 2-phosphate [extracellular space] ⇌ Glycerol 2-phosphate [periplasm]

30. Glycerol transport via diffusion (extracellular to periplasm)
   Glycerol [extracellular space] ⇌ Glycerol [periplasm]
   Genes: WP_036544638.1 or WP_051632503.1

31. Glycine transport via diffusion (extracellular to periplasm)
   Glycine [extracellular space] ⇌ Glycine [periplasm]

32. H2O transport via diffusion (extracellular to periplasm)
   H2O [extracellular space] ⇌ H2O [periplasm]
   Genes: WP_036543637.1 or WP_036544638.1 or WP_051632503.1 (can also be spontaneous)

33. H2s transport via diffusion (extracellular to periplasm)
   Hydrogen sulfide [extracellular space] ⇌ Hydrogen sulfide [periplasm]

34. Hydrogen transport via diffusion (extracellular to periplasm)
   H2 [extracellular space] ⇌ H2 [periplasm]
   Genes: WP_036544638.1 or WP_051632503.1

35. L-histidine transport via diffusion (extracellular to periplasm)
   L-Histidine [extracellular space] ⇌ L-Histidine [periplasm]

36. Proton transport via diffusion (extracellular to periplasm)
   H+ [extracellular space] ⇌ H+ [periplasm]
   Genes: WP_036544638.1 or WP_051632503.1

37. Hexanoate transport via diffusion (extracellular to periplasm)
   Hexanoate (n-C6:0) [extracellular space] ⇌ Hexanoate (n-C6:0) [periplasm]

38. Hypoxanthine transport via diffusion (extracellular to periplasm)
   Hypoxanthine [extracellular space] ⇌ Hypoxanthine [periplasm]
   Genes: WP_036544638.1 or WP_051632503.1

39. L-isoleucine transport via diffusion (extracellular to periplasm)
   L-Isoleucine [extracellular space] ⇌ L-Isoleucine [periplasm]
   Genes: WP_036544638.1 or WP_051632503.1

40. Indole transport via diffusion (extracellular to periplasm)
   Indole [extracellular space] ⇌ Indole [periplasm]

41. Potassium transport via diffusion (extracellular to periplasm)
   Potassium [extracellular space] ⇌ Potassium [periplasm]
   Genes: WP_036544638.1 or WP_051632503.1

42. L-leucine transport via diffusion (extracellular to periplasm)
   L-Leucine [extracellular space] ⇌ L-Leucine [periplasm]
   Genes: WP_036544638.1 or WP_051632503.1

43. L-lysine transport via diffusion (extracellular to periplasm)
   L-Lysine [extracellular space] ⇌ L-Lysine [periplasm]
   Genes: WP_036544638.1 or WP_051632503.1

44. Methanol transport via diffusion (extracellular to periplasm)
   Methanol [extracellular space] ⇌ Methanol [periplasm]
   Genes: WP_036544638.1 or WP_051632503.1

45. L-methionine transport via diffusion (extracellular to periplasm)
   L-Methionine [extracellular space] ⇌ L-Methionine [periplasm]

46. Magnesium (Mg+2) transport via diffusion (extracellular to periplasm)
   Magnesium [extracellular space] ⇌ Magnesium [periplasm]
   Genes: WP_036544638.1 or WP_051632503.1

47. Manganese (Mn+2) transport via diffusion (extracellular to periplasm)
   Mn2+ [extracellular space] ⇌ Mn2+ [periplasm]
   Genes: WP_036544638.1 or WP_051632503.1

48. Molybdate transport via diffusion (extracellular to periplasm)
   Molybdate [extracellular space] ⇌ Molybdate [periplasm]
   Genes: WP_036544638.1 or WP_051632503.1

49. Sodium transport via diffusion (extracellular to periplasm)
   Sodium [extracellular space] ⇌ Sodium [periplasm]
   Genes: WP_036544638.1 or WP_051632503.1

50. Ammonia transport via diffusion (extracellular to periplasm)
   Ammonium [extracellular space] ⇌ Ammonium [periplasm]
   Genes: WP_036544638.1 or WP_051632503.1 (can also be spontaneous)

51. Nickel transport via diffusion (extracellular to periplasm)
   Nickel [extracellular space] ⇌ Nickel [periplasm]
   Genes: WP_036544638.1 or WP_051632503.1

52. Nitrite transport via diffusion (extracellular to periplasm)
   Nitrite [extracellular space] ⇌ Nitrite [periplasm]
   Genes: WP_036544638.1 or WP_051632503.1

53. Nitrate transport via diffusion (extracellular to periplasm)
   Nitrate [extracellular space] ⇌ Nitrate [periplasm]
   Genes: WP_036544638.1 or WP_051632503.1

54. Octanoate transport via diffusion (extracellular to periplasm)
   Octanoate (n-C8:0) [extracellular space] ⇌ Octanoate (n-C8:0) [periplasm]

55. Phosphate transport via diffusion (extracellular to periplasm)
   Phosphate [extracellular space] ⇌ Phosphate [periplasm]
   Genes: WP_036544638.1 or WP_051632503.1

56. Propionate transport via diffusion
   Propionate (n-C3:0) [extracellular space] ⇌ Propionate (n-C3:0) [periplasm]
   Genes: WP_036544638.1 or WP_051632503.1

57. L-Prolinylglycine transport via diffusion (extracellular to periplasm)
   L-Prolinylglycine [extracellular space] ⇌ L-Prolinylglycine [periplasm]

58. Pyruvate transport via diffusion (extracellular to periplasm)
   Pyruvate [extracellular space] ⇌ Pyruvate [periplasm]
   Genes: WP_036544638.1 or WP_051632503.1

59. L-serine transport via diffusion (extracellular to periplasm)
   L-Serine [extracellular space] ⇌ L-Serine [periplasm]

60. Sulfite transport via diffusion (extracellular to periplasm)
   Sulfite [extracellular space] ⇌ Sulfite [periplasm]
   Genes: WP_036544638.1 or WP_051632503.1

61. Sulfate transport via diffusion (extracellular to periplasm)
   Sulfate [extracellular space] ⇌ Sulfate [periplasm]
   Genes: WP_036544638.1 or WP_051632503.1

62. Thiosulfate transport via diffusion (extracellular to periplasm)
   Thiosulfate [extracellular space] ⇌ Thiosulfate [periplasm]
   Genes: WP_036544638.1 or WP_051632503.1

63. L-valine transport via diffusion (extracellular to periplasm)
   L-Valine [extracellular space] ⇌ L-Valine [periplasm]
   Genes: WP_036544638.1 or WP_051632503.1

64. Zinc (Zn+2) transport via diffusion (extracellular to periplasm)
   Zinc [extracellular space] ⇌ Zinc [periplasm]
   Genes: WP_036544638.1 or WP_051632503.1

Subsystem: Transport, Outer Membrane Porin